(S)-3-hydroxy-3-methylglutaryl-CoA degradation in Mucor ambiguus

Class: Metabolic intermediate metabolism. Proteins placed by automatic annotation (unreviewed entries).

Sub-pathway: acetoacetate from (S)-3-hydroxy-3-methylglutaryl-CoA
Step 1 of 1: hydroxymethylglutaryl-CoA lyase (EC 4.1.3.4). Genes: MAM1_0326c09708 (A0A0C9MHD8)
  (3S)-3-hydroxy-3-methylglutaryl-CoA = acetoacetate + acetyl-CoA [RHEA:24404]
